Pathway: Starch and sucrose metabolism - Tolypothrix sp. PCC 7910
KEGG pathway toq00500
Organism: Tolypothrix sp. PCC 7910 (Prokaryotes > Bacteria > Cyanobacteriota > Tolypothrix)
The steps and any description are KEGG's general ones. This genome's genes are matched to them by orthology.
Class: Metabolism > Carbohydrate metabolism

Trehalose biosynthesis, D-glucose-1P => trehalose (module M00565, complete in this genome)
1) D-Glucose 1-phosphate => ADP-glucose. ATP + D-Glucose 1-phosphate <=> Diphosphate + ADP-glucose (R00948, EC 2.7.7.27). Catalysed by glucose-1-phosphate adenylyltransferase: HCG51_24015.
2) ADP-glucose => Amylose. ADP-glucose + Amylose <=> ADP + Amylose (R02421, EC 2.4.1.21). Catalysed by starch synthase: glgA (HCG51_13280), glgA (HCG51_16820).
3) Amylose <=> Starch (R02110, EC 2.4.1.18). Catalysed by 1,4-alpha-glucan branching enzyme: glgB (HCG51_14850); 1,4-alpha-glucan branching enzyme: HCG51_04965.
4) Starch => Maltodextrin. Starch + n H2O <=> (n+1) Maltodextrin (R11261, EC 3.2.1.68). Catalysed by isoamylase: glgX (HCG51_23270).
5) Maltodextrin <=> 1-alpha-D-[(1->4)-alpha-D-Glucosyl](n-1)-alpha-D-glucopyranoside (R01824, EC 5.4.99.15). Catalysed by (1->4)-alpha-D-glucan 1-alpha-D-glucosylmutase: treY (HCG51_00150).
6) 1-alpha-D-[(1->4)-alpha-D-Glucosyl](n-1)-alpha-D-glucopyranoside => alpha,alpha-Trehalose. 1-alpha-D-[(1->4)-alpha-D-Glucosyl](n-1)-alpha-D-glucopyranoside + H2O <=> alpha,alpha-Trehalose + Maltodextrin (R11256, EC 3.2.1.141). Catalysed by maltooligosyltrehalose trehalohydrolase: treZ (HCG51_00155).

Further reactions
  D-Glucose 1-phosphate => UDP-glucose. UTP + D-Glucose 1-phosphate <=> Diphosphate + UDP-glucose (R00289, EC 2.7.7.9). Catalysed by UTP---glucose-1-phosphate uridylyltransferase: HCG51_22200.
  Starch => D-Glucose 1-phosphate. Starch + Orthophosphate <=> Amylose + D-Glucose 1-phosphate (R02111, EC 2.4.1.1). Catalysed by glycogen phosphorylase: HCG51_24385, glgP (HCG51_24720); 4-alpha-glucanotransferase: malQ (HCG51_13700).
  D-Glucose 1-phosphate => CDP-glucose. CTP + D-Glucose 1-phosphate <=> Diphosphate + CDP-glucose (R00956, EC 2.7.7.33). Catalysed by glucose-1-phosphate cytidylyltransferase: HCG51_13095, rfbF (HCG51_18145).
  D-Glucose => D-Glucose 6-phosphate. ATP + D-Glucose <=> ADP + D-Glucose 6-phosphate (R00299, EC 2.7.1.2). Catalysed by glucokinase: HCG51_14985; glucokinase: HCG51_09280, HCG51_21795.
  alpha,alpha-Trehalose => D-Glucose. alpha,alpha-Trehalose + H2O <=> 2 D-Glucose (R00010, EC 3.2.1.28). Catalysed by alpha,alpha-trehalase: HCG51_00145.
  D-Glucose 6-phosphate <=> D-Fructose 6-phosphate (R00771, EC 5.3.1.9). Catalysed by glucose-6-phosphate isomerase: HCG51_18440.
  Cellobiose => D-Glucose. Cellobiose + H2O <=> 2 D-Glucose (R00306, EC 3.2.1.21). Catalysed by beta-glucosidase: HCG51_08580.
  Cellodextrin => Cellobiose + D-Glucose. Cellodextrin + (n-2) H2O <=> (n-2) D-Glucose + Cellobiose (R02887, EC 3.2.1.21). Catalysed by beta-glucosidase: HCG51_08580.
  Starch => D-Glucose. Starch + H2O <=> D-Glucose + Starch (R01790, EC 3.2.1.3). Catalysed by glucoamylase: HCG51_01540.
  Starch <=> Dextrin + Maltose (R02112, EC 3.2.1.1, 3.2.1.133). Catalysed by alpha-amylase: HCG51_01130; cyclomaltodextrinase / maltogenic alpha-amylase / neopullulanase: HCG51_02675.
  Maltose => D-Glucose. Maltose + H2O <=> 2 D-Glucose (R00028, EC 3.2.1.20). Catalysed by alpha-glucosidase: HCG51_03425, HCG51_32325.
  Maltose => D-Glucose + Amylose. Amylose + n D-Glucose <=> n Maltose (R05196, EC 2.4.1.25). Catalysed by 4-alpha-glucanotransferase: malQ.
  Dextrin => D-Glucose. Dextrin + H2O <=> D-Glucose + Dextrin (R01791, EC 3.2.1.3). Catalysed by glucoamylase: HCG51_01540.
  Starch <=> Cyclomaltodextrin (R11260, EC 2.4.1.19). Catalysed by cyclomaltodextrin glucanotransferase: HCG51_18040, HCG51_20540.
  Cyclomaltodextrin => Maltodextrin. Cyclomaltodextrin + H2O <=> Maltodextrin (R03122, EC 3.2.1.54). Catalysed by cyclomaltodextrinase / maltogenic alpha-amylase / neopullulanase: HCG51_02675.
  Maltodextrin => Maltose. Maltodextrin + H2O <=> Maltose (R11262, EC 3.2.1.1, 3.2.1.133). Catalysed by alpha-amylase: HCG51_01130; cyclomaltodextrinase / maltogenic alpha-amylase / neopullulanase: HCG51_02675.
  UDP-glucose => Sucrose 6'-phosphate. UDP-glucose + D-Fructose 6-phosphate <=> UDP + Sucrose 6'-phosphate (R00766, EC 2.4.1.14). Catalysed by sucrose-phosphate synthase: HCG51_31840.
  Sucrose 6'-phosphate => Sucrose. Sucrose 6'-phosphate + H2O <=> Sucrose + Orthophosphate (R00805, EC 3.1.3.24). Catalysed by sucrose-6-phosphatase: HCG51_27175.
  Sucrose => D-Glucose + D-Fructose. Sucrose + H2O <=> D-Fructose + D-Glucose (R00801, EC 3.2.1.20, 3.2.1.26). Catalysed by alpha-glucosidase: HCG51_03425, HCG51_32325; beta-fructofuranosidase: HCG51_19385.
  D-Fructose => D-Fructose 6-phosphate. ATP + D-Fructose <=> ADP + D-Fructose 6-phosphate (R00760, EC 2.7.1.4). Catalysed by fructokinase: HCG51_25780.
  D-Fructose + UDP-glucose => Sucrose. UDP-glucose + D-Fructose <=> UDP + Sucrose (R00806, EC 2.4.1.13). Catalysed by sucrose synthase: HCG51_14160, HCG51_28585.
  Sucrose 6-phosphate => D-Fructose + D-Glucose 6-phosphate. Sucrose 6-phosphate + H2O <=> D-Fructose + D-Glucose 6-phosphate (R03921, EC 3.2.1.26). Catalysed by beta-fructofuranosidase: HCG51_19385.
  beta-D-Glucoside => D-Glucose. beta-D-Glucoside + H2O <=> D-Glucose + ROH (R03527, EC 3.2.1.21). Catalysed by beta-glucosidase: HCG51_08580.

Compounds on the reference map, across all species
UDP-glucose; D-Glucose; D-Fructose 6-phosphate; Sucrose; D-Glucose 6-phosphate; D-Fructose; D-Glucose 1-phosphate; Cellobiose; Maltose; Isomaltose; Starch; Dextran; GDP-glucose; ADP-glucose; CDP-glucose; beta-D-Glucose 1-phosphate; alpha,alpha'-Trehalose 6-phosphate; Amylose; Dextrin; Cellulose; beta-D-Glucoside; 1,3-beta-D-Glucan; Cyclomaltodextrin; alpha,alpha-Trehalose; alpha-D-Glucose 1,6-bisphosphate; Levanbiose; Cellodextrin; Maltodextrin; Sucrose 6'-phosphate; Maltose 6'-phosphate; (2,1-beta-D-Fructosyl)n; 6-Phospho-beta-D-glucosyl-(1,4)-D-glucose; 3-Ketosucrose; Levan; 1-alpha-D-[(1->4)-alpha-D-Glucosyl](n-1)-alpha-D-glucopyranoside; Sucrose 6-phosphate; alpha-Maltose 1-phosphate

Modules complete in this genome
  Trehalose biosynthesis, D-glucose-1P => trehalose (M00565)
  Glycogen biosynthesis, glucose-1P => glycogen/starch (M00854)

Related pathways
  Glycolysis / Gluconeogenesis; Amino sugar and nucleotide sugar metabolism
